A KEGG organism pathway
Organism: Encephalitozoon hellem (Eukaryotes > Fungi > Fungi incertae sedis > Microsporidia)
The steps and any description are KEGG's general ones. This genome's genes are matched to them by orthology.

[Reactions]
(6Z,9Z,12Z,15Z,18Z,21Z)-3-Oxotetracosahexaenoyl-CoA => (4Z,7Z,10Z,13Z,16Z,19Z)-Docosahexaenoyl-CoA. (4Z,7Z,10Z,13Z,16Z,19Z)-Docosahexaenoyl-CoA + Acetyl-CoA <=> CoA + (6Z,9Z,12Z,15Z,18Z,21Z)-3-Oxotetracosahexaenoyl-CoA (R07937, EC 2.3.1.16). Catalysed by acetyl-CoA acyltransferase 1: EHEL_060890.
(6Z,9Z,12Z,15Z,18Z)-3-Oxotetracosapentaenoyl-CoA => (4Z,7Z,10Z,13Z,16Z)-Docosapentaenoyl-CoA. (4Z,7Z,10Z,13Z,16Z)-Docosapentaenoyl-CoA + Acetyl-CoA <=> CoA + (6Z,9Z,12Z,15Z,18Z)-3-Oxotetracosapentaenoyl-CoA (R07953, EC 2.3.1.16). Catalysed by acetyl-CoA acyltransferase 1: EHEL_060890.
3-Hydroxyoctadecanoyl-CoA => (2E)-Octadecenoyl-CoA. 3-Hydroxyoctadecanoyl-CoA <=> (2E)-Octadecenoyl-CoA + H2O (R07760, EC 4.2.1.134). Catalysed by very-long-chain (3R)-3-hydroxyacyl-CoA dehydratase: EHEL_051560.

Name of this pathway: Biosynthesis of unsaturated fatty acids - Encephalitozoon hellem
KEGG pathway ehe01040
Class: Metabolism > Lipid metabolism
